Organism: Homo sapiens
Evidence: text mining, prediction, high-throughput screens or automatic expansion of pathway diagrams; not curated as such by hand

Text-mined or predicted regulation:
- Transcription factors without a cited paper, each regulates transcription of [this gene product]: CEBPA, CTCF, E2F4, EGR1, FOS, FOXA1, GATA2, GATA3, HNF4A, PRDM14, RUNX1, SOX2, STAT1 [PAZAR, DoRothEA confidence D]; RAD21 [ENCODE-proximal]

Target: DSEL
Identifier: Q8IZU8
Protein name: Dermatan-sulfate epimerase-like protein